Pathway: Pantothenate and CoA biosynthesis - Paenibacillus hexagrammi
KEGG pathway phex00770
Organism: Paenibacillus hexagrammi (Prokaryotes > Bacteria > Bacilli > Paenibacillus)
Genes are placed on KEGG's reference pathway by orthology. The organism may not use every step.
Only part of this genome's gene assignments is listed here.
Class: Metabolism > Metabolism of cofactors and vitamins

Pantothenate biosynthesis, valine/L-aspartate => pantothenate (module M00119, complete in this genome)
(1) L-Valine <=> 3-Methyl-2-oxobutanoic acid. L-Valine + 2-Oxoglutarate <=> 3-Methyl-2-oxobutanoic acid + L-Glutamate (R01214, EC 2.6.1.42). Catalysed by branched-chain amino acid aminotransferase: L0M14_25800.
(2) 3-Methyl-2-oxobutanoic acid => 2-Dehydropantoate. 5,10-Methylenetetrahydrofolate + 3-Methyl-2-oxobutanoic acid + H2O <=> Tetrahydrofolate + 2-Dehydropantoate (R01226, EC 2.1.2.11). Catalysed by 3-methyl-2-oxobutanoate hydroxymethyltransferase: panB (L0M14_14480).
(3) 2-Dehydropantoate <=> (R)-Pantoate. (R)-Pantoate + NADP+ <=> 2-Dehydropantoate + NADPH + H+ (R02472, EC 1.1.1.169). Catalysed by 2-dehydropantoate 2-reductase: L0M14_01500, L0M14_08300.
(4) New starting compound: L-Aspartate => beta-Alanine. L-Aspartate <=> beta-Alanine + CO2 (R00489, EC 4.1.1.11). Catalysed by aspartate 1-decarboxylase: panD (L0M14_14470), L0M14_15740.
(5) (R)-Pantoate + beta-Alanine => Pantothenate. ATP + (R)-Pantoate + beta-Alanine <=> AMP + Diphosphate + Pantothenate (R02473, EC 6.3.2.1). Catalysed by pantoate--beta-alanine ligase: panC (L0M14_14475).

Coenzyme A biosynthesis, pantothenate => CoA (module M00120, partly present)
(1) Pantothenate => D-4'-Phosphopantothenate. ATP + Pantothenate <=> ADP + D-4'-Phosphopantothenate (R03018, EC 2.7.1.33). Catalysed by type III pantothenate kinase: L0M14_26695.
(2) D-4'-Phosphopantothenate => (R)-4'-Phosphopantothenoyl-L-cysteine. Reaction R04230 or R04231.
(3) (R)-4'-Phosphopantothenoyl-L-cysteine => Pantetheine 4'-phosphate. Reaction R03269.
(4) Pantetheine 4'-phosphate <=> Dephospho-CoA. ATP + Pantetheine 4'-phosphate <=> Diphosphate + Dephospho-CoA (R03035, EC 2.7.7.3). Catalysed by pantetheine-phosphate adenylyltransferase: coaD (L0M14_09450).
(5) Dephospho-CoA => CoA. ATP + Dephospho-CoA <=> ADP + CoA (R00130, EC 2.7.1.24). Catalysed by dephospho-CoA kinase: coaE (L0M14_18165).

Further reactions
- CoA + Apo-[acyl-carrier protein] => Acyl-carrier protein + Adenosine 3',5'-bisphosphate. CoA + Apo-[acyl-carrier protein] <=> Adenosine 3',5'-bisphosphate + Acyl-carrier protein (R01625, EC 2.7.8.7). Catalysed by holo-[acyl-carrier protein] synthase: acpS (L0M14_25110).
- Pyruvate => (S)-2-Acetolactate. (S)-2-Acetolactate + CO2 <=> 2 Pyruvate (R00226, EC 2.2.1.6). Catalysed by acetolactate synthase I/II/III large subunit: ilvB (L0M14_04010); acetolactate synthase I/III small subunit: ilvN (L0M14_04015).
- (S)-2-Acetolactate => (R)-2,3-Dihydroxy-3-methylbutanoate. (R)-2,3-Dihydroxy-3-methylbutanoate + NADP+ <=> (S)-2-Acetolactate + NADPH + H+ (R04439, EC 1.1.1.86). Catalysed by ketol-acid reductoisomerase: ilvC (L0M14_04020).
- (R)-2,3-Dihydroxy-3-methylbutanoate => 3-Methyl-2-oxobutanoic acid. (R)-2,3-Dihydroxy-3-methylbutanoate <=> 3-Methyl-2-oxobutanoic acid + H2O (R04441, EC 4.2.1.9). Catalysed by dihydroxy-acid dehydratase: ilvD (L0M14_21785).
- Pantetheine => Pantetheine 4'-phosphate. ATP + Pantetheine <=> ADP + Pantetheine 4'-phosphate (R02971, EC 2.7.1.33). Catalysed by type III pantothenate kinase: L0M14_26695.
- N-((R)-Pantothenoyl)-L-cysteine => (R)-4'-Phosphopantothenoyl-L-cysteine. ATP + N-((R)-Pantothenoyl)-L-cysteine <=> ADP + (R)-4'-Phosphopantothenoyl-L-cysteine (R04391, EC 2.7.1.33). Catalysed by type III pantothenate kinase: L0M14_26695.

Modules complete in this genome
- Valine/isoleucine biosynthesis, pyruvate => valine / 2-oxobutanoate => isoleucine (M00019)
- Pantothenate biosynthesis, valine/L-aspartate => pantothenate (M00119)
